Selenocysteinyl-tRNA(Sec) biosynthesis in Sporothrix brasiliensis 5110

Class: Aminoacyl-tRNA biosynthesis. Proteins placed by automatic annotation (unreviewed entries).

Other members. Genes: SPBR_06573 (A0A0C2IHL0)
